Pathway: Aminobenzoate degradation - Bacillus xiamenensis
KEGG pathway bxi00627
Organism: Bacillus xiamenensis (Prokaryotes > Bacteria > Bacilli > Bacillus)
Genes are placed on KEGG's reference pathway by orthology. The organism may not use every step.
Class: Metabolism > Xenobiotics biodegradation and metabolism

Reactions:
Benzoyl phosphate => Benzoate. Benzoyl phosphate + H2O <=> Benzoate + Orthophosphate (R01421, EC 3.6.1.7). Catalysed by acylphosphatase: BK049_04375.
Parathion => Paraoxon. Parathion + [Reduced NADPH---hemoprotein reductase] + Oxygen <=> Paraoxon + [Oxidized NADPH---hemoprotein reductase] + Sulfur + H2O (R05259, EC 1.14.14.1). Catalysed by cytochrome P450 / NADPH-cytochrome P450 reductase: BK049_18240.
Benzamide => Benzoate. Benzamide + H2O <=> Benzoate + Ammonia (R05590, EC 3.5.1.4). Catalysed by amidase: BK049_06790.
3-Hydroxy-5-oxohexanoate => 3-Hydroxy-5-oxohexanoyl-CoA. 3-Hydroxy-5-oxohexanoate + Acetyl-CoA <=> 3-Hydroxy-5-oxohexanoyl-CoA + Acetate (R07832, EC 2.8.3.8). Catalysed by acetate CoA/acetoacetate CoA-transferase alpha subunit: BK049_04725; acetate CoA/acetoacetate CoA-transferase beta subunit: BK049_04720.
